# Basal transcription factors - Salvelinus sp. IW2-2015 (Arctic char)
KEGG pathway salp03022
Organism: Salvelinus sp. IW2-2015 (Arctic char) (Eukaryotes > Animals > Fishes > other Teleostei)
The steps and any description are KEGG's general ones. This genome's genes are matched to them by orthology.
Class: Genetic Information Processing > Transcription

[Genes]
111974735: cyclin-dependent kinase 7 [K02202; EC 2.7.11.22, 2.7.11.23]
111963053: TATA box-binding protein-like protein 2 [K03120]
111968003: LOW QUALITY PROTEIN: TATA-box-binding protein-like [K03120]
tbpl2 (111968488): TATA-box-binding protein-like isoform X1 [K03120]
tbp (111978792): TATA-box-binding protein [K03120]
tbpl1 (112072333): TATA box-binding protein-like protein 1 [K03120]
111950295: LOW QUALITY PROTEIN: transcription initiation factor TFIID subunit 1-like [K03125; EC 2.3.1.48, 2.7.11.1]
111980687: transcription initiation factor TFIID subunit 1 isoform X1 [K03125; EC 2.3.1.48, 2.7.11.1]
taf13 (111966434): transcription initiation factor TFIID subunit 13 [K03127]
111952692: transcription initiation factor TFIID subunit 4-like isoform X1 [K03129]
111973858: transcription initiation factor TFIID subunit 4-like [K03129]
111982394: TAF5-like RNA polymerase II p300/CBP-associated factor-associated factor 65 kDa subunit 5L [K03130]
112079735: transcription initiation factor TFIID subunit 5-like [K03130]
taf6 (111950614): transcription initiation factor TFIID subunit 6 [K03131]
taf6l (111960341): transcription initiation factor TFIID subunit 6 [K03131]
taf7 (112080790): transcription initiation factor TFIID subunit 7 [K03132]
taf10 (111966342): transcription initiation factor TFIID subunit 10 isoform X1 [K03134]
taf11 (111966587): transcription initiation factor TFIID subunit 11 [K03135]
111976923: transcription initiation factor TFIID subunit 11 [K03135]
gtf2e1 (111959307): transcription initiation factor TFIIE subunit alpha [K03136]
gtf2f1 (112078109): transcription initiation factor TFIIF subunit alpha [K03138]
gtf2f2 (111978225): transcription initiation factor TFIIF subunit beta [K03139; EC 5.6.2.-]
gtf2h1 (112074572): general transcription factor IIH subunit 1 isoform X1 [K03141]
gtf2h2 (112068933): general transcription factor IIH subunit 2-like protein [K03142]
gtf2h3 (111974934): general transcription factor IIH subunit 3 [K03143]
gtf2h4 (112071921): general transcription factor IIH subunit 4 [K03144]
ccnh (111958019): cyclin-H isoform X1 [K06634]
111973712: cyclin-H-like [K06634]
mnat1 (111963338): CDK-activating kinase assembly factor MAT1 isoform X1 [K10842]
111968663: CDK-activating kinase assembly factor MAT1-like isoform X1 [K10842]
ercc2 (111949602): general transcription and DNA repair factor IIH helicase subunit XPD [K10844; EC 5.6.2.3]
111949639: general transcription and DNA repair factor IIH helicase subunit XPD [K10844; EC 5.6.2.3]
gtf2h5 (111972614): general transcription factor IIH subunit 5 [K10845]
taf9 (111950012): transcription initiation factor TFIID subunit 9 [K14535]
111981956: transcription initiation factor TFIID subunit 9 [K14535]
